Organism: Panicum virgatum
Source: PlantRegMap (part 3 of 3)

Genes with the motif in their promoter, continued:
Pavir.9NG294500 Pavir.5KG120100 Pavir.5KG159800 Pavir.2NG026000 Pavir.5KG439100 Pavir.1KG092700 Pavir.6NG305300 Pavir.5KG577100 Pavir.8KG140100 Pavir.7NG026000 Pavir.5NG280800 Pavir.3NG124000 Pavir.9NG244100 Pavir.1NG344500 Pavir.9KG365600 Pavir.9KG053400 Pavir.9KG062900 Pavir.9NG754500 Pavir.4NG077200 Pavir.9NG713100 Pavir.5KG451800 Pavir.9KG113300 Pavir.3NG249400 Pavir.J541200 Pavir.4KG172100
Pavir.1NG189900 Pavir.5KG543600 Pavir.9NG083000 Pavir.1NG392800 Pavir.9KG333200 Pavir.J405900 Pavir.3NG072700 Pavir.1KG060100 Pavir.1KG323500 Pavir.6NG309200 Pavir.7NG335600 Pavir.6NG025800 Pavir.J660300 Pavir.9KG264800 Pavir.4KG195900 Pavir.1NG003100 Pavir.1KG476500 Pavir.1NG163000 Pavir.6NG281600 Pavir.9KG089500 Pavir.2NG024600 Pavir.6KG004900 Pavir.2KG107900 Pavir.J641400 Pavir.2NG046400
Pavir.6NG258800 Pavir.8KG086300 Pavir.3KG327900 Pavir.8KG343400 Pavir.6KG278800 Pavir.8KG326800 Pavir.8NG103800 Pavir.3NG305200 Pavir.9NG399300 Pavir.3NG110300 Pavir.2KG006900 Pavir.7KG022800 Pavir.1KG223800 Pavir.6NG158100 Pavir.7KG075000 Pavir.5KG613000 Pavir.2KG011500 Pavir.9KG175700 Pavir.3KG571900 Pavir.8NG251100 Pavir.9KG508100 Pavir.2NG042500 Pavir.4KG167600 Pavir.8KG291000 Pavir.2NG503400
Pavir.4NG217400 Pavir.7KG328500 Pavir.1KG147600 Pavir.1NG394900 Pavir.7KG137100 Pavir.7NG357800 Pavir.4NG237100 Pavir.8NG328400 Pavir.J105600 Pavir.5NG376300 Pavir.8KG199800 Pavir.5KG139400 Pavir.8KG318300 Pavir.4NG138200 Pavir.2NG547900 Pavir.2NG214400 Pavir.3KG169000 Pavir.9NG055000 Pavir.5NG066600 Pavir.5KG073900 Pavir.5NG509000 Pavir.9KG162300 Pavir.6NG291400 Pavir.2KG422200 Pavir.9NG368900
Pavir.3NG002100 Pavir.1NG343500 Pavir.1KG469100 Pavir.9NG351000 Pavir.3KG169100 Pavir.5NG237100 Pavir.2NG336100 Pavir.9KG000500 Pavir.2NG507400 Pavir.J672700 Pavir.9KG403400 Pavir.1NG141800 Pavir.7KG167500 Pavir.1KG093800 Pavir.5KG178100 Pavir.7NG074000 Pavir.8KG120700 Pavir.1NG364400 Pavir.1NG247800 Pavir.5NG342900 Pavir.2NG593600 Pavir.7NG128900 Pavir.5KG276400 Pavir.6NG132200 Pavir.8KG121400
Pavir.5KG111800 Pavir.6NG258700 Pavir.9KG198200 Pavir.9NG205100 Pavir.8KG109600 Pavir.9KG132800 Pavir.1KG283200 Pavir.1KG238700 Pavir.6NG182100 Pavir.2NG009200 Pavir.8KG001400 Pavir.1NG085900 Pavir.2NG421300 Pavir.9KG215400 Pavir.7NG024000 Pavir.3KG189700 Pavir.2KG046100 Pavir.6KG298400 Pavir.6KG334900 Pavir.9KG263700 Pavir.5NG574900 Pavir.6NG140900 Pavir.6KG182200 Pavir.9KG167900 Pavir.2NG105500
Pavir.9NG005600 Pavir.3KG092900 Pavir.3NG248100 Pavir.7KG008300 Pavir.3KG137000 Pavir.7NG357400 Pavir.6NG167100 Pavir.5NG533000 Pavir.7NG124700 Pavir.1KG212400 Pavir.6NG284500 Pavir.7NG224100 Pavir.7NG020600 Pavir.J478400 Pavir.J649900 Pavir.1NG291500 Pavir.J028300 Pavir.5NG645900 Pavir.8NG350100 Pavir.7KG311900 Pavir.5KG456900 Pavir.9NG265000 Pavir.5KG048900 Pavir.8KG318200 Pavir.4KG036200
Pavir.5KG069900 Pavir.9KG039200 Pavir.J669800 Pavir.5NG399200 Pavir.8KG159300 Pavir.9KG595600 Pavir.2NG417800 Pavir.3KG115400 Pavir.8KG001000 Pavir.5NG132500 Pavir.9KG489100 Pavir.4NG251200 Pavir.3KG292100 Pavir.9KG567800 Pavir.5KG017400 Pavir.8NG352300 Pavir.9KG291100 Pavir.2KG343800 Pavir.8NG199300 Pavir.J055500 Pavir.4NG046600 Pavir.J587900 Pavir.3KG080200 Pavir.5NG157100 Pavir.8NG060100
Pavir.2KG218800 Pavir.3NG049100 Pavir.6NG337800 Pavir.5KG624500 Pavir.6KG241200 Pavir.2NG369500 Pavir.4KG014900 Pavir.3KG199800 Pavir.5NG251600 Pavir.J590500 Pavir.1KG101200 Pavir.5NG440400 Pavir.9KG146400 Pavir.5KG631400 Pavir.1KG111300 Pavir.6KG284900 Pavir.3KG094400 Pavir.6NG134600 Pavir.9KG058800 Pavir.2KG337300 Pavir.9NG208000 Pavir.8NG349800 Pavir.7KG165700 Pavir.1NG219100 Pavir.6KG033100
Pavir.5KG623500 Pavir.2NG420100 Pavir.3NG321900 Pavir.3KG446100 Pavir.4KG378100 Pavir.3KG365900 Pavir.5KG572700 Pavir.3KG331000 Pavir.8NG258800 Pavir.J357800 Pavir.6KG316800 Pavir.3KG227300 Pavir.7NG124100 Pavir.4KG257800 Pavir.7KG421500 Pavir.1NG014100 Pavir.5NG257500 Pavir.8KG056700 Pavir.2NG384800 Pavir.5NG550100 Pavir.5NG508600 Pavir.7NG290900 Pavir.9KG593400 Pavir.5KG632800 Pavir.6KG237900
Pavir.7KG335500 Pavir.1NG159600 Pavir.5NG073200 Pavir.5NG460600 Pavir.J473700 Pavir.1KG455800 Pavir.2NG221800 Pavir.2NG412600 Pavir.2NG302100 Pavir.8KG311700 Pavir.3KG239600 Pavir.2NG064000 Pavir.7KG291400 Pavir.8KG196500 Pavir.3NG188500 Pavir.9KG602000 Pavir.5NG442100 Pavir.J382600 Pavir.1NG189600 Pavir.9KG513800 Pavir.6NG243900 Pavir.3KG122600 Pavir.1NG358800 Pavir.9KG627200 Pavir.5KG018500
Pavir.5NG167200 Pavir.1NG462600 Pavir.1NG023800 Pavir.7NG449000 Pavir.8KG145000 Pavir.3KG210400 Pavir.8KG009800 Pavir.4NG100000 Pavir.1NG324200 Pavir.9NG012800 Pavir.7KG347800 Pavir.4KG130900 Pavir.1NG182600 Pavir.5KG313500 Pavir.9KG644800 Pavir.4KG216500 Pavir.5NG392700 Pavir.2NG570800 Pavir.9KG382200 Pavir.9NG647500 Pavir.1KG428700 Pavir.1KG464100 Pavir.3NG026700 Pavir.5KG041900 Pavir.5NG399700
Pavir.1NG114200 Pavir.1KG523900 Pavir.5NG482700 Pavir.6NG181200 Pavir.6NG219500 Pavir.7KG250600 Pavir.9KG482400 Pavir.9NG354400 Pavir.8KG320400 Pavir.J064300 Pavir.7NG349000 Pavir.1NG135200 Pavir.5KG115800 Pavir.7KG141200 Pavir.1NG389600 Pavir.2NG303100 Pavir.6KG350700 Pavir.2KG293100 Pavir.2NG119100 Pavir.6KG142000 Pavir.7NG437900 Pavir.6KG317000 Pavir.4KG251700 Pavir.J261100 Pavir.5KG120200
Pavir.5NG161700 Pavir.1KG029500 Pavir.6KG282700 Pavir.6KG259900 Pavir.9NG015000 Pavir.1KG247900 Pavir.7KG284700 Pavir.6NG229900 Pavir.1KG255600 Pavir.5NG238500 Pavir.7NG112100 Pavir.6NG143800 Pavir.1NG064100 Pavir.5NG056700 Pavir.3KG280200 Pavir.8KG080800 Pavir.1NG233200 Pavir.3NG270600 Pavir.9NG416700 Pavir.7NG090200 Pavir.3KG570900 Pavir.5KG362400 Pavir.6NG345700 Pavir.7NG381000 Pavir.2NG321500
Pavir.1NG114500 Pavir.7NG188400 Pavir.7NG410900 Pavir.9KG635700 Pavir.2KG428500 Pavir.7KG181500 Pavir.6KG106500 Pavir.9KG048100 Pavir.2NG605200 Pavir.1KG332300 Pavir.5KG614400 Pavir.9KG231200 Pavir.6KG370300 Pavir.9NG086600 Pavir.8KG311600 Pavir.6KG216400 Pavir.5KG145900 Pavir.7NG343100 Pavir.5NG089800 Pavir.3NG087900 Pavir.1KG175500 Pavir.3KG561600 Pavir.9NG542600 Pavir.5NG145400 Pavir.3NG142400
Pavir.7NG129500 Pavir.9KG114700 Pavir.6NG034200 Pavir.4KG150700 Pavir.5KG385300 Pavir.2NG197200 Pavir.5NG522300 Pavir.9KG129600 Pavir.4NG070300 Pavir.J049200 Pavir.2NG096300 Pavir.1NG279000 Pavir.8NG147900 Pavir.7NG302900 Pavir.9NG556800 Pavir.4KG113100 Pavir.2NG444300 Pavir.9KG541100 Pavir.6KG110800 Pavir.1KG458700 Pavir.5KG535900 Pavir.1KG507400 Pavir.3NG136800 Pavir.3KG280000 Pavir.1NG037000
Pavir.5NG131400 Pavir.2KG591500 Pavir.6NG241700 Pavir.1NG201500 Pavir.5KG183700 Pavir.4NG215400 Pavir.5KG413800 Pavir.9KG426300 Pavir.7NG402000 Pavir.1NG035400 Pavir.4NG189200 Pavir.9NG505900 Pavir.5NG281800 Pavir.1NG334500 Pavir.2KG388200 Pavir.J537200 Pavir.3KG233200 Pavir.5KG673800 Pavir.2KG489600 Pavir.1NG320700 Pavir.5NG052900 Pavir.3NG282900 Pavir.6NG318800 Pavir.3NG132800 Pavir.9KG439800
Pavir.1KG047200 Pavir.2KG232300 Pavir.6NG347900 Pavir.2NG634700 Pavir.9KG361400 Pavir.5KG158000 Pavir.9NG267700 Pavir.3KG200600 Pavir.7NG340400 Pavir.2NG042400 Pavir.5KG694800 Pavir.6KG046400 Pavir.J710700 Pavir.8NG007000 Pavir.6NG251400 Pavir.5NG526100 Pavir.4NG159300 Pavir.J637900 Pavir.5NG223500 Pavir.1KG010500 Pavir.9KG330200 Pavir.8KG127100 Pavir.4NG210200 Pavir.1KG408300 Pavir.3KG004600
Pavir.6NG134200 Pavir.9KG451700 Pavir.8NG340300 Pavir.2KG543500 Pavir.5NG363100 Pavir.8KG362900 Pavir.2NG227000 Pavir.8NG235700 Pavir.5KG028200 Pavir.9NG550200 Pavir.6KG377600 Pavir.7NG445100 Pavir.9KG501800 Pavir.7KG361700 Pavir.1KG276300 Pavir.3KG199700 Pavir.9NG467400 Pavir.1KG322700 Pavir.9NG292600 Pavir.1KG367300 Pavir.8NG183600 Pavir.1KG009300 Pavir.7NG447800 Pavir.3NG148400 Pavir.6KG074700
Pavir.5KG517000 Pavir.5NG228300 Pavir.2KG082800 Pavir.5KG339200 Pavir.2KG388600 Pavir.3NG021500 Pavir.4NG097900 Pavir.5NG421600 Pavir.3KG010000 Pavir.8NG129700 Pavir.9KG218500 Pavir.6KG261800 Pavir.9KG200800 Pavir.7KG200600 Pavir.4KG275800 Pavir.9NG215900 Pavir.2NG425300 Pavir.9NG269800 Pavir.1NG064300 Pavir.6KG347300 Pavir.1KG193400 Pavir.9KG038000 Pavir.6NG306100 Pavir.5NG511500 Pavir.1NG230100
Pavir.1KG124600 Pavir.9NG652800 Pavir.2KG428600 Pavir.5KG622400 Pavir.2KG481600 Pavir.5NG541100 Pavir.4KG184200 Pavir.1NG236600 Pavir.5NG310300 Pavir.9NG543500 Pavir.J364000 Pavir.9KG626800 Pavir.4KG289300 Pavir.7NG257600 Pavir.2NG073200 Pavir.1KG309100 Pavir.9KG459300 Pavir.2KG566500 Pavir.3KG218800 Pavir.2KG226300 Pavir.3KG173400 Pavir.J320100 Pavir.4NG065200 Pavir.J661700 Pavir.7KG057000
Pavir.9NG057100 Pavir.J409200 Pavir.2NG495200 Pavir.1KG034500 Pavir.2NG291700 Pavir.4KG198700 Pavir.J362700 Pavir.5NG277600 Pavir.1NG376400 Pavir.6NG302600 Pavir.9KG492200 Pavir.7KG044200 Pavir.2NG303700 Pavir.9NG390400 Pavir.8NG219300 Pavir.J371500 Pavir.1KG015100 Pavir.7KG297900 Pavir.9KG117700 Pavir.2KG596000 Pavir.2NG231700 Pavir.4KG288100 Pavir.9NG295200 Pavir.3KG285900 Pavir.5KG014300
Pavir.4NG113000 Pavir.7NG306100 Pavir.2NG070900 Pavir.6NG322800 Pavir.4NG165800 Pavir.2KG096500 Pavir.9NG844100 Pavir.5NG245400 Pavir.4NG217800 Pavir.5KG741800 Pavir.5NG438900 Pavir.J260300 Pavir.5KG477100 Pavir.9NG850100 Pavir.9NG198900 Pavir.9NG592900 Pavir.6NG000400 Pavir.9NG255100 Pavir.5KG102600 Pavir.5NG057300 Pavir.5NG586100 Pavir.4NG146500 Pavir.J087500 Pavir.4NG343100 Pavir.9NG192400
Pavir.5NG193900 Pavir.2KG321500 Pavir.3KG252200 Pavir.3KG236600 Pavir.5NG085600 Pavir.5NG548100 Pavir.J220500 Pavir.3KG563900 Pavir.5NG458400 Pavir.8KG355000 Pavir.5KG014500 Pavir.4NG116200 Pavir.9NG489200 Pavir.7KG355800 Pavir.5NG456900 Pavir.9KG235800 Pavir.3KG476100 Pavir.8NG105300 Pavir.J006300 Pavir.6KG350400 Pavir.9KG579100 Pavir.1NG184200 Pavir.9NG207500 Pavir.3NG079600 Pavir.1NG544100
Pavir.9KG395300 Pavir.J743200 Pavir.8KG148600 Pavir.2KG164300 Pavir.5KG206500 Pavir.9KG571300 Pavir.4NG209200 Pavir.5NG282000 Pavir.4KG035600 Pavir.5NG373900 Pavir.5KG046400 Pavir.9KG090600 Pavir.9KG500100 Pavir.5NG053700 Pavir.6KG376300 Pavir.2KG509500 Pavir.7KG053200 Pavir.5NG025000 Pavir.9NG299100 Pavir.1KG510100 Pavir.5NG214700 Pavir.9KG085100 Pavir.7KG343600 Pavir.1NG046400 Pavir.1NG293300
Pavir.6KG289300 Pavir.1KG110000 Pavir.1NG272900 Pavir.7NG245700 Pavir.J222800 Pavir.9KG220200 Pavir.3NG299100 Pavir.9NG042100 Pavir.4KG309800 Pavir.6KG346300 Pavir.5NG478100 Pavir.9NG392100 Pavir.2NG397700 Pavir.4NG145000 Pavir.9NG795800 Pavir.1KG551900 Pavir.9NG364300 Pavir.5NG202200 Pavir.9KG539000 Pavir.9KG311700 Pavir.7KG401200 Pavir.2KG316100 Pavir.5NG585700 Pavir.3KG544300 Pavir.1NG327200
Pavir.9NG021600 Pavir.9KG176500 Pavir.2KG384100 Pavir.8KG111500 Pavir.5KG647000 Pavir.2KG069500 Pavir.5NG478600 Pavir.3NG250000 Pavir.4NG151400 Pavir.8KG399200 Pavir.2KG177600 Pavir.9NG162200 Pavir.5KG514400 Pavir.9KG228800 Pavir.4KG217200 Pavir.3KG066700 Pavir.3NG061900 Pavir.5NG486100 Pavir.9KG452200 Pavir.8NG183100 Pavir.J591400 Pavir.4KG135400 Pavir.7KG267700 Pavir.8NG217300 Pavir.4NG329800
Pavir.9KG412200 Pavir.3KG466200 Pavir.8KG268700 Pavir.1KG104400 Pavir.8NG051100 Pavir.2KG168800 Pavir.7NG330300 Pavir.7NG267800 Pavir.7NG394600 Pavir.9NG680400 Pavir.1KG378400 Pavir.5KG487100 Pavir.5NG372300 Pavir.5NG490300 Pavir.3KG037700 Pavir.6KG297400 Pavir.6KG357900 Pavir.6NG081700 Pavir.1KG317300 Pavir.8NG209300 Pavir.4NG164000 Pavir.5NG010300 Pavir.3KG240000 Pavir.7NG190400 Pavir.3KG301100
Pavir.6NG064000 Pavir.9KG291000 Pavir.7KG283300 Pavir.3KG017100 Pavir.9NG347500 Pavir.8KG163400 Pavir.2KG478700 Pavir.6KG266000 Pavir.9KG162100 Pavir.5NG517100 Pavir.8KG126000 Pavir.1KG078700 Pavir.6NG208700 Pavir.3NG311800 Pavir.6KG058500 Pavir.2NG060800 Pavir.5KG332000 Pavir.8KG251000 Pavir.9NG099400 Pavir.5NG572100 Pavir.2NG289000 Pavir.8NG075400 Pavir.1NG080600 Pavir.4KG046100 Pavir.7KG103400
Pavir.1NG252100 Pavir.8NG266500 Pavir.2NG118000 Pavir.4KG267600 Pavir.5KG262900 Pavir.6NG351200 Pavir.5KG133500 Pavir.9NG367400 Pavir.4NG025800 Pavir.6KG314000 Pavir.3KG376400 Pavir.1KG087100 Pavir.9NG596600 Pavir.9NG339300 Pavir.3KG337500 Pavir.4NG255700 Pavir.1NG159200 Pavir.5KG127600 Pavir.9NG755100 Pavir.J098800 Pavir.9NG603400 Pavir.5KG267100 Pavir.5NG575100 Pavir.2KG589200 Pavir.6NG070100
Pavir.8KG279900 Pavir.6NG236000 Pavir.2KG087600 Pavir.5NG552100 Pavir.6NG032400 Pavir.5NG094100 Pavir.1KG544500 Pavir.9NG553600 Pavir.6NG063900 Pavir.8KG047100 Pavir.7KG176900 Pavir.4NG216200 Pavir.3KG270500 Pavir.2NG388100 Pavir.4KG038300 Pavir.8NG168100 Pavir.9NG472100 Pavir.2NG243600 Pavir.J106500 Pavir.2NG125000 Pavir.3KG537600 Pavir.4KG347400 Pavir.6NG075800 Pavir.1NG209700 Pavir.9KG464500
Pavir.4KG226200 Pavir.3KG512500 Pavir.2NG384200 Pavir.2NG042700 Pavir.4NG048100 Pavir.3NG292500 Pavir.1KG355300 Pavir.1NG228200 Pavir.2KG354500 Pavir.7NG328700 Pavir.1KG313200 Pavir.5KG705100 Pavir.2NG359700 Pavir.9NG680500 Pavir.3KG284400 Pavir.8KG068100 Pavir.1NG175200 Pavir.5KG175300 Pavir.3KG250400 Pavir.5KG591000 Pavir.6KG202000 Pavir.9NG592300 Pavir.1KG270900 Pavir.9NG581100 Pavir.8NG122300
Pavir.4NG311400 Pavir.7NG367100 Pavir.7NG354100 Pavir.2KG081200 Pavir.9NG165800 Pavir.5KG640800 Pavir.5KG577200 Pavir.9NG004500 Pavir.8KG351100 Pavir.3KG459100 Pavir.8NG144500 Pavir.3KG356000 Pavir.7NG108600 Pavir.2KG282700 Pavir.9NG096900 Pavir.7NG080600 Pavir.3KG474500 Pavir.6KG192500 Pavir.5NG627700 Pavir.1NG035300 Pavir.4KG120600 Pavir.9KG048200 Pavir.2NG368600 Pavir.5NG016600 Pavir.9NG569900
Pavir.5KG772200 Pavir.2NG336000 Pavir.9NG203000 Pavir.9NG029600 Pavir.9NG717200 Pavir.5KG382500 Pavir.9NG317600 Pavir.5KG277700 Pavir.4NG334200 Pavir.9NG037800 Pavir.4NG009700 Pavir.4KG138100 Pavir.3NG110200 Pavir.7KG063600 Pavir.1NG420200 Pavir.3NG036900 Pavir.9NG593100 Pavir.5KG327200 Pavir.3NG107100 Pavir.1KG009800 Pavir.J483900 Pavir.2NG384700 Pavir.7NG430200 Pavir.6NG278200 Pavir.5NG599800
Pavir.5KG555800 Pavir.7KG401900 Pavir.9NG252700 Pavir.9NG579300 Pavir.5KG527200 Pavir.5KG609400 Pavir.7KG273100 Pavir.2NG366600 Pavir.6NG303600 Pavir.3NG185100 Pavir.1NG398900 Pavir.2NG604600 Pavir.6NG133100 Pavir.5NG240200 Pavir.1NG509400 Pavir.9KG294300 Pavir.J495500 Pavir.3NG270200 Pavir.9NG122800 Pavir.4KG260500 Pavir.1NG302500 Pavir.1KG112100 Pavir.8NG172200 Pavir.8KG183700 Pavir.5KG229900
Pavir.5KG417500 Pavir.3KG467200 Pavir.5NG005400 Pavir.1KG530400 Pavir.3NG275300 Pavir.7KG434300 Pavir.9KG214100 Pavir.1NG114600 Pavir.9KG142600 Pavir.2NG346600 Pavir.1NG047200 Pavir.5NG562500 Pavir.1KG329800 Pavir.5NG490800 Pavir.2KG074100 Pavir.6NG065100 Pavir.6KG234300 Pavir.1NG221800 Pavir.9NG605700 Pavir.3NG212700 Pavir.1NG243000 Pavir.2NG467000 Pavir.4KG162600 Pavir.8KG063000 Pavir.5NG181800
Pavir.3KG000200 Pavir.8KG205400 Pavir.3NG123000 Pavir.8KG281900 Pavir.1NG133900 Pavir.2NG417000 Pavir.1KG522200 Pavir.7NG192000 Pavir.8NG072300 Pavir.9NG082800 Pavir.4KG245200 Pavir.1NG028500 Pavir.3KG543300 Pavir.9NG235100 Pavir.8NG151700 Pavir.9NG802100 Pavir.8KG398200 Pavir.6NG188000 Pavir.3NG079500 Pavir.1KG066900 Pavir.5NG025200 Pavir.1KG132800 Pavir.3NG125300 Pavir.3NG206500 Pavir.5NG181600
Pavir.9NG785700 Pavir.8NG072700 Pavir.3NG184600 Pavir.8KG088300 Pavir.6KG324200 Pavir.7KG134200 Pavir.5NG019500 Pavir.5KG601000 Pavir.J787100 Pavir.2KG247800 Pavir.8NG222800 Pavir.7KG028500 Pavir.2NG631000 Pavir.8NG012700 Pavir.7NG158600 Pavir.3KG049600 Pavir.2KG373100 Pavir.6NG268800 Pavir.1KG480500 Pavir.8NG095500 Pavir.9NG269900 Pavir.5KG317700 Pavir.7KG376100 Pavir.2NG551200 Pavir.J390400
Pavir.7NG438700 Pavir.5KG726600 Pavir.4NG102000 Pavir.1NG013500 Pavir.3NG174900 Pavir.6KG078500 Pavir.J186000 Pavir.9NG518700 Pavir.2NG177000 Pavir.8KG136300 Pavir.1KG117200 Pavir.1NG238600 Pavir.5NG359700 Pavir.6KG283500 Pavir.4NG185700 Pavir.5NG442900 Pavir.8KG363900 Pavir.4KG134900 Pavir.2NG023400 Pavir.7NG028700 Pavir.2NG575400 Pavir.7NG364400 Pavir.4NG062000 Pavir.1NG352500 Pavir.J330100
Pavir.6KG021100 Pavir.6NG244600 Pavir.3NG100100 Pavir.2KG166800 Pavir.5KG540800 Pavir.7NG020500 Pavir.4KG303500 Pavir.1NG427500 Pavir.3NG037800 Pavir.8KG092300 Pavir.7NG344200 Pavir.2KG172700 Pavir.8NG010900 Pavir.9NG157700 Pavir.9KG247300 Pavir.7NG002900 Pavir.6NG267600 Pavir.9NG010200 Pavir.2NG536900 Pavir.3KG480000 Pavir.2NG402300 Pavir.3NG264000 Pavir.6KG129200 Pavir.3KG541400 Pavir.5KG521700
Pavir.9NG414400 Pavir.1NG445000 Pavir.6NG161000 Pavir.6NG148000 Pavir.3KG338800 Pavir.7NG342700 Pavir.7NG208700 Pavir.5KG175900 Pavir.1NG156500 Pavir.1NG187900 Pavir.1KG454800 Pavir.J602700 Pavir.2NG073100 Pavir.1NG060300 Pavir.4KG012400 Pavir.7NG259500 Pavir.2KG100300 Pavir.1KG251500 Pavir.5NG301300 Pavir.8NG190800 Pavir.9NG530200 Pavir.8KG185000 Pavir.1NG564700 Pavir.2NG270300 Pavir.9NG612200
Pavir.2KG246900 Pavir.J279100 Pavir.7KG283800 Pavir.5KG612000 Pavir.7KG138400 Pavir.J777600 Pavir.9NG743300 Pavir.2NG458200 Pavir.8KG153700 Pavir.3KG253700 Pavir.6KG206800 Pavir.2KG438000 Pavir.3KG169200 Pavir.5KG253400 Pavir.9KG619400 Pavir.7NG287200 Pavir.9NG646100 Pavir.5NG345800 Pavir.2NG324500 Pavir.9NG178300 Pavir.3KG102000 Pavir.2KG151000 Pavir.5NG126600 Pavir.6NG032700 Pavir.9KG601300
Pavir.5NG288000 Pavir.2KG149800 Pavir.5NG585500 Pavir.J194000 Pavir.8KG350900 Pavir.3KG561900 Pavir.2NG621000 Pavir.7KG278300 Pavir.5NG308500 Pavir.2NG171400 Pavir.2KG275600 Pavir.7KG060800 Pavir.9NG569800 Pavir.1NG293700 Pavir.5NG030500 Pavir.1KG454200 Pavir.5KG673900 Pavir.7NG302600 Pavir.5KG178300 Pavir.7NG271500 Pavir.4KG036000 Pavir.5KG450200 Pavir.5NG418500 Pavir.8NG241700 Pavir.9NG269200
Pavir.2NG523300 Pavir.1KG473000 Pavir.5KG127800 Pavir.4KG348600 Pavir.J092600 Pavir.3KG000900 Pavir.6NG230400 Pavir.1KG153200 Pavir.6KG025200 Pavir.2NG053900 Pavir.5NG564300 Pavir.9KG223200 Pavir.5KG674800 Pavir.3NG172300 Pavir.2KG048700 Pavir.1KG328100 Pavir.9KG597400 Pavir.7KG216100 Pavir.9NG650300 Pavir.2KG471100 Pavir.6KG172300 Pavir.6KG117600 Pavir.2NG522200 Pavir.1NG531400 Pavir.7KG385600
Pavir.2NG103300 Pavir.4KG379700 Pavir.8KG079100 Pavir.4KG270600 Pavir.4NG327800 Pavir.3KG347900 Pavir.5KG764900 Pavir.7NG386800 Pavir.9NG463200 Pavir.6NG327600 Pavir.4NG017800 Pavir.1NG375300 Pavir.5NG106900 Pavir.5KG546800 Pavir.5KG676900 Pavir.7KG149100 Pavir.5KG236100 Pavir.J057500 Pavir.6KG265600 Pavir.8KG171600 Pavir.9KG577800 Pavir.3KG513100 Pavir.3KG390000 Pavir.5KG497800 Pavir.J113200
Pavir.2NG415200 Pavir.2KG426700 Pavir.3KG079200 Pavir.7KG152500 Pavir.5NG222500 Pavir.8NG259100 Pavir.J259700 Pavir.3KG474400 Pavir.8KG018000 Pavir.5NG136500 Pavir.4KG036800 Pavir.4KG014700 Pavir.2NG439400 Pavir.4NG052500 Pavir.9KG446800 Pavir.1KG168700 Pavir.4NG256600 Pavir.5NG449100 Pavir.4NG175000 Pavir.J659800 Pavir.8KG255400 Pavir.J420000 Pavir.2NG242100 Pavir.2KG456300 Pavir.J610900
Pavir.5KG122000 Pavir.2KG270000 Pavir.1KG405700 Pavir.9KG509700 Pavir.1NG438400 Pavir.J345000 Pavir.2NG444000 Pavir.4KG336700 Pavir.9NG722700 Pavir.5NG113400 Pavir.1NG402500 Pavir.9NG105200 Pavir.6NG242400 Pavir.2KG375700 Pavir.3KG342800 Pavir.7NG055800 Pavir.2NG534900 Pavir.5NG218700 Pavir.6KG069900 Pavir.4NG258900 Pavir.5NG620000 Pavir.3KG141500 Pavir.2NG452500 Pavir.7NG001000 Pavir.6KG305600
Pavir.2NG052500 Pavir.9NG025900 Pavir.3NG315000 Pavir.9KG445900 Pavir.2NG440600 Pavir.4NG092900 Pavir.1KG460800 Pavir.2KG059400 Pavir.4KG154700 Pavir.7KG022900 Pavir.J688800 Pavir.2KG291700 Pavir.5KG292000 Pavir.6KG176200 Pavir.1NG073800 Pavir.J621300 Pavir.5KG574900 Pavir.1KG410500 Pavir.5KG578500 Pavir.5KG123000 Pavir.5KG503000 Pavir.4NG209600 Pavir.9NG219200 Pavir.9NG706100 Pavir.4NG258200
Pavir.2KG186800 Pavir.7KG312600 Pavir.9KG010700 Pavir.4KG178300 Pavir.6KG217600 Pavir.8NG299200 Pavir.5KG284100 Pavir.3KG530000 Pavir.7NG215600 Pavir.9NG317200 Pavir.9KG491900 Pavir.J118500 Pavir.2NG193700 Pavir.2NG142100 Pavir.7NG125300 Pavir.1KG249800 Pavir.5KG753400 Pavir.7NG323600 Pavir.9KG382300 Pavir.1KG372100 Pavir.5NG022100 Pavir.6NG256900 Pavir.9NG643100 Pavir.2NG416600 Pavir.5NG195700
Pavir.2NG472100 Pavir.5KG300300 Pavir.1NG469100 Pavir.1NG039100 Pavir.2NG394200 Pavir.3KG496600 Pavir.5KG050500 Pavir.3NG248200 Pavir.8NG153900 Pavir.1KG218500 Pavir.9KG106000 Pavir.2KG084600 Pavir.6NG069200 Pavir.7KG111600

Regulon: Pavir.9NG788800 targets
